Fatty acid biosynthesis - Microbulbifer harenosus CGMCC 1.13584
KEGG pathway mhau00061
Organism: Microbulbifer harenosus CGMCC 1.13584
Projected from a reference pathway through KEGG orthologs, so not all of it need apply to this organism.
Only part of this genome's gene assignments is listed here.
Class: Metabolism > Lipid metabolism

Reactions
Acetyl-[acyl-carrier protein] + Malonyl-[acyl-carrier protein] => Acetoacetyl-[acp]. Acetyl-[acyl-carrier protein] + Malonyl-[acyl-carrier protein] <=> Acetoacetyl-[acp] + CO2 + Acyl-carrier protein (R04355, EC 2.3.1.179). Catalysed by 3-oxoacyl-[acyl-carrier-protein] synthase II: fabF (ACONUD_05520).
Butyryl-[acp] + Malonyl-[acyl-carrier protein] => 3-Oxohexanoyl-[acp]. Butyryl-[acp] + Malonyl-[acyl-carrier protein] <=> 3-Oxohexanoyl-[acp] + CO2 + Acyl-carrier protein (R04952, EC 2.3.1.179). Catalysed by 3-oxoacyl-[acyl-carrier-protein] synthase II: fabF.
Hexanoyl-[acp] + Malonyl-[acyl-carrier protein] => 3-Oxooctanoyl-[acp]. Hexanoyl-[acp] + Malonyl-[acyl-carrier protein] <=> 3-Oxooctanoyl-[acp] + CO2 + Acyl-carrier protein (R04957, EC 2.3.1.179). Catalysed by 3-oxoacyl-[acyl-carrier-protein] synthase II: fabF.
Octanoyl-[acp] + Malonyl-[acyl-carrier protein] => 3-Oxodecanoyl-[acp]. Octanoyl-[acp] + Malonyl-[acyl-carrier protein] <=> 3-Oxodecanoyl-[acp] + CO2 + Acyl-carrier protein (R04960, EC 2.3.1.179). Catalysed by 3-oxoacyl-[acyl-carrier-protein] synthase II: fabF.
Decanoyl-[acp] + Malonyl-[acyl-carrier protein] => 3-Oxododecanoyl-[acp]. Decanoyl-[acp] + Malonyl-[acyl-carrier protein] <=> 3-Oxododecanoyl-[acp] + CO2 + Acyl-carrier protein (R04963, EC 2.3.1.179). Catalysed by 3-oxoacyl-[acyl-carrier-protein] synthase II: fabF.
Dodecanoyl-[acyl-carrier protein] + Malonyl-[acyl-carrier protein] => 3-Oxotetradecanoyl-[acp]. Dodecanoyl-[acyl-carrier protein] + Malonyl-[acyl-carrier protein] <=> 3-Oxotetradecanoyl-[acp] + CO2 + Acyl-carrier protein (R04726, EC 2.3.1.179). Catalysed by 3-oxoacyl-[acyl-carrier-protein] synthase II: fabF.
Tetradecanoyl-[acp] + Malonyl-[acyl-carrier protein] => 3-Oxohexadecanoyl-[acp]. Tetradecanoyl-[acp] + Malonyl-[acyl-carrier protein] <=> 3-Oxohexadecanoyl-[acp] + CO2 + Acyl-carrier protein (R04968, EC 2.3.1.179). Catalysed by 3-oxoacyl-[acyl-carrier-protein] synthase II: fabF.
Acetyl-CoA <=> Malonyl-CoA. ATP + Acetyl-CoA + HCO3- <=> ADP + Orthophosphate + Malonyl-CoA (R00742, EC 6.4.1.2). Catalysed by acetyl-CoA carboxylase, biotin carboxylase subunit: accC (ACONUD_18260).
Acyl-[acyl-carrier protein] + Malonyl-[acyl-carrier protein] => 3-Oxoacyl-[acyl-carrier protein]. Acyl-[acyl-carrier protein] + Malonyl-[acyl-carrier protein] <=> 3-Oxoacyl-[acyl-carrier protein] + CO2 + Acyl-carrier protein (R02768, EC 2.3.1.179). Catalysed by 3-oxoacyl-[acyl-carrier-protein] synthase II: fabF.
Hexadecanoyl-[acp] + Malonyl-[acyl-carrier protein] => 3-Oxostearoyl-[acp]. Hexadecanoyl-[acp] + Malonyl-[acyl-carrier protein] <=> 3-Oxostearoyl-[acp] + Acyl-carrier protein + CO2 (R07762, EC 2.3.1.179). Catalysed by 3-oxoacyl-[acyl-carrier-protein] synthase II: fabF.
